A KEGG organism pathway
Organism: Zootoca vivipara (common lizard) (Eukaryotes > Animals > Reptiles > Squamata)
Projected from a reference pathway through KEGG orthologs, so not all of it need apply to this organism.

Interactions and regulation (reference wiring, genes placed by orthology)
* L-Leucine inhibits SESN2.
* SESN2 inhibits MIOS group (MIOS, SEH1L, WDR24, WDR59, SEC13).
* MIOS group inhibits DEPDC5/NPRL2/NPRL3.
* DEPDC5/NPRL2/NPRL3 inhibits 118091321 [RRAGA_B].
* 118091321 [RRAGA_B] binds RRAGD/RRAGC.
* L-Arginine inhibits CASTOR1.
* CASTOR1 inhibits MIOS group.
* CASTOR1 binds CASTOR2.
* SLC7A5 binds SLC3A2.
* AMP activates PRKAA1/PRKAA2.
* PRKAA1/PRKAA2 activates TSC1/TSC2 by phosphorylation.
* PRKAA1/PRKAA2 inhibits MTOR by phosphorylation.
* TSC1/TSC2 inhibits RHEB.
* RHEB activates MTOR.
* MTOR binds MLST8, TELO2, RPTOR and TTI1.
* MTOR activates CLIP1, GRB10, LPIN1/LPIN3/LPIN2 and RPS6KB2/RPS6KB1 by phosphorylation.
* MTOR inhibits ULK1/ULK2 and EIF4EBP1 by phosphorylation.
* TELO2 binds TTI1.
* EIF4EBP1 inhibits EIF4E1B/EIF4E/EIF4E2.
* RPS6KB2/RPS6KB1 activates EIF4B and RPS6 by phosphorylation.
* The complex of STK11 + STRADA/STRADB + CAB39 activates PRKAA1/PRKAA2 by phosphorylation.
* SLC38A9 activates LAMTOR1 group (LAMTOR1, LAMTOR2, LAMTOR3, LAMTOR4, LAMTOR5).
* LAMTOR1 group activates the complex of 118091321 [RRAGA_B] + RRAGD/RRAGC.
* The complex of 118091321 [RRAGA_B] + RRAGD/RRAGC activates MTOR.
* ATP6V1A group (ATP6V1A, ATP6V1B1, ATP6V1B2, ATP6V1C2, ATP6V1C1, ATP6V1D, ATP6V1E1, ATP6V1F, ATP6V1G2, ATP6V1G1, ATP6V1G3, ATP6V1H, 118075888 [ATPeV1A]) activates LAMTOR1 group.
* FNIP1/FNIP2 binds FLCN.
* The complex of FLCN + FNIP1/FNIP2 activates the complex of 118091321 [RRAGA_B] + RRAGD/RRAGC.
* SKP2 inhibits 118091321 [RRAGA_B] by ubiquitination.
* RNF152 inhibits 118091321 [RRAGA_B] by ubiquitination.
* WNT1 group (WNT1, WNT2B, WNT3A, WNT3, WNT4, WNT5A, WNT5B, WNT6, WNT7A, WNT7B, WNT8A, WNT8B, WNT9A, WNT9B, WNT10B, WNT10A, WNT11, WNT16, 118075300 [WNT4], 118084260 [WNT11]) activates the complex of FZD7 group (FZD7, FZD1, FZD2, FZD3, FZD4, FZD8, FZD5, FZD6, FZD10, FZD9) + LRP6/LRP5.
* The complex of FZD7 group + LRP6/LRP5 activates DVL1/DVL3/DVL2.
* DVL1/DVL3/DVL2 inhibits GSK3B.
* GSK3B activates TSC1/TSC2 by phosphorylation.
* TNF activates 118097922 [TNFRSF1A].
* 118097922 [TNFRSF1A] activates IKBKB.
* IKBKB inhibits TSC1/TSC2 by phosphorylation.
* FZD7 group binds LRP6/LRP5.
* DDIT4 activates TSC1/TSC2.
* DEPTOR/118089417 [DEPTOR] inhibits MTOR.
* PTEN inhibits Phosphatidylinositol-3,4,5-trisphosphate by phosphorylation.
* Phosphatidylinositol-3,4,5-trisphosphate activates PDPK1.
* PDPK1 activates AKT1/AKT3/AKT2 by phosphorylation.
* AKT1/AKT3/AKT2 activates CHUK.
* AKT1/AKT3/AKT2 inhibits AKT1S1 and TSC1/TSC2 by phosphorylation.
* AKT1S1 inhibits RPTOR and MTOR.
* CHUK activates MTOR by phosphorylation.
* MTOR binds RICTOR.
* MTOR activates RHOA/118097793 [RHOA], PRKCA/PRKCB/PRKCG and SGK1 by phosphorylation.
* RICTOR binds MAPKAP1 and PRR5L/PRR5.
* IGF1/INS activates IGF1R/INSR.
* IGF1R/INSR activates GRB2/118082777 [GRB2] and IRS1/118095226 [IRS1].
* GRB2/118082777 [GRB2] activates SOS2/SOS1.
* SOS2/SOS1 activates HRAS group (HRAS, KRAS, NRAS, 118094849 [KRAS]).
* HRAS group activates BRAF/RAF1.
* BRAF/RAF1 activates MAP2K1/MAP2K2 by phosphorylation.
* MAP2K1/MAP2K2 activates MAPK1/MAPK3 by phosphorylation.
* MAPK1/MAPK3 activates RPS6KA2 group (RPS6KA2, RPS6KA6, RPS6KA3, RPS6KA1) by phosphorylation.
* MAPK1/MAPK3 inhibits TSC1/TSC2 by phosphorylation.
* RPS6KA2 group inhibits TSC1/TSC2 by phosphorylation.
* IRS1/118095226 [IRS1] activates PIK3CD group (PIK3CD, PIK3CB, PIK3CA, PIK3R1, PIK3R2, PIK3R3, 118095035 [PIK3CA_B_D]) by phosphorylation.
* PIK3CD group activates Phosphatidylinositol-3,4,5-trisphosphate.
* PIK3CD group activates MTOR by phosphorylation.
* GRB10 inhibits IGF1R/INSR.
* RPS6KB2/RPS6KB1 inhibits IRS1/118095226 [IRS1] by phosphorylation.

Genes
* WNT2B (118089267): protein Wnt-2b isoform X1 [K00182]
* WNT3A (118092202): protein Wnt-3a isoform X1 [K00312]
* WNT3 (118094751): proto-oncogene Wnt-3 [K00312]
* 118075300: wingless-type MMTV integration site family, member 4 [K00408]
* WNT4 (118086451): protein Wnt-4 isoform X1 [K00408]
* WNT5A (118080711): protein Wnt-5a isoform X1 [K00444]
* WNT5B (118090980): protein Wnt-5b isoform X1 [K00444]
* WNT6 (118090869): protein Wnt-6 isoform X1 [K00445]
* WNT7A (118080687): protein Wnt-7a [K00572]
* WNT7B (118096167): protein Wnt-7b [K00572]
* WNT8A (118080026): protein Wnt-8a [K00714]
* WNT8B (118096548): protein Wnt-8b [K00714]
* PIK3CD (118087296): phosphatidylinositol 4,5-bisphosphate 3-kinase catalytic subunit delta isoform isoform X1 [K00922; EC 2.7.1.153]
* PIK3CB (118093522): phosphatidylinositol 4,5-bisphosphate 3-kinase catalytic subunit beta isoform isoform X1 [K00922; EC 2.7.1.153]
* PIK3CA (118093528): phosphatidylinositol 4,5-bisphosphate 3-kinase catalytic subunit alpha isoform isoform X1 [K00922; EC 2.7.1.153]
* 118095035: phosphatidylinositol 4,5-bisphosphate 3-kinase catalytic subunit alpha isoform-like isoform X1 [K00922; EC 2.7.1.153]
* WNT9A (118091985): protein Wnt-9a [K01064]
* WNT9B (118094580): protein Wnt-9b [K01064]
* PTEN (118096089): phosphatidylinositol 3,4,5-trisphosphate 3-phosphatase and dual-specificity protein phosphatase PTEN [K01110; EC 3.1.3.16, 3.1.3.48, 3.1.3.67]
* WNT10B (118078847): wingless-type MMTV integration site family, member 10 [K01357]
* WNT10A (118090881): protein Wnt-10a isoform X1 [K01357]
* 118084260: wingless-type MMTV integration site family, member 11 [K01384]
* WNT11 (118085478): protein Wnt-11 [K01384]
* WNT16 (118090922): protein Wnt-16 [K01558]
* ATP6V1H (118090088): V-type H+-transporting ATPase subunit H [K02144]
* 118075888: V-type proton ATPase catalytic subunit A-like [K02145; EC 7.1.2.2]
* ATP6V1A (118097619): V-type proton ATPase catalytic subunit A [K02145; EC 7.1.2.2]
* ATP6V1B1 (118079500): V-type proton ATPase subunit B, kidney isoform [K02147]
* ATP6V1B2 (118096955): V-type proton ATPase subunit B, brain isoform [K02147]
* ATP6V1C2 (118082387): V-type H+-transporting ATPase subunit C [K02148]
* ATP6V1C1 (118090255): V-type H+-transporting ATPase subunit C [K02148]
* ATP6V1D (118084419): V-type H+-transporting ATPase subunit D [K02149]
* ATP6V1E1 (118090947): V-type H+-transporting ATPase subunit E [K02150]
* ATP6V1F (118091470): V-type H+-transporting ATPase subunit F [K02151]
* ATP6V1G2 (118081040): V-type H+-transporting ATPase subunit G [K02152]
* ATP6V1G1 (118083976): V-type H+-transporting ATPase subunit G [K02152]
* ATP6V1G3 (118089046): V-type H+-transporting ATPase subunit G [K02152]
* FZD2 (118095260): frizzled-2 [K02235]
* FZD3 (118082949): frizzled-3 isoform X1 [K02329]
* DVL1 (118087946): segment polarity protein dishevelled homolog DVL-1 isoform X1 [K02353]
* DVL3 (118093854): segment polarity protein dishevelled homolog DVL-3 isoform X1 [K02353]
* DVL2 (118095130): LOW QUALITY PROTEIN: segment polarity protein dishevelled homolog DVL-2 [K02353]
* FZD4 (118085194): frizzled-4 [K02354]
* FZD8 (118092099): frizzled-8 [K02375]
* FZD5 (118096432): frizzled-5 [K02375]
* FZD6 (118089726): frizzled-6 [K02376]
* FZD7 (118084635): frizzled-7 [K02432]
* FZD1 (118092193): frizzled-1 [K02432]
* PIK3R1 (118077038): phosphatidylinositol 3-kinase regulatory subunit alpha isoform X1 [K02649]
* PIK3R2 (118085906): phosphatidylinositol 3-kinase regulatory subunit beta [K02649]
* PIK3R3 (118088990): phosphoinositide-3-kinase regulatory subunit alpha/beta/delta [K02649]
* PRKCA (118079639): protein kinase C alpha type isoform X1 [K02677; EC 2.7.11.13]
* HRAS (118088586): GTPase HRas [K02833]
* FZD10 (118075880): frizzled-10 [K02842]
* FZD9 (118097269): frizzled-9 [K02842]
* RPS6 (118075214): small subunit ribosomal protein S6e [K02991]
* LRP6 (118078399): low-density lipoprotein receptor-related protein 6 isoform X1 [K03068]
* LRP5 (118092366): low-density lipoprotein receptor-related protein 5 isoform X1 [K03068]
* GSK3B (118097518): glycogen synthase kinase-3 beta isoform X1 [K03083; EC 2.7.11.26]
* SOS2 (118075410): son of sevenless homolog 2 [K03099]
* SOS1 (118083028): son of sevenless homolog 1 [K03099]
* TNF (118076151): tumor necrosis factor [K03156]
* 118097922: tumor necrosis factor receptor superfamily member 1A-like [K03158]
* WNT1 (118081448): proto-oncogene Wnt-1 [K03209]
* EIF4B (118078160): translation initiation factor 4B [K03258]
* EIF4E1B (118080036): translation initiation factor 4E [K03259]
* EIF4E (118083753): translation initiation factor 4E [K03259]
* EIF4E2 (118093866): translation initiation factor 4E [K03259]
* SKP2 (118077117): S-phase kinase-associated protein 2 [K03875]
* GRB2 (118079827): growth factor receptor-bound protein 2 [K04364]
* 118082777: growth factor receptor-bound protein 2 [K04364]
* BRAF (118090617): serine/threonine-protein kinase B-raf isoform X1 [K04365; EC 2.7.11.1]
* RAF1 (118080671): RAF proto-oncogene serine/threonine-protein kinase isoform X1 [K04366; EC 2.7.11.1]
* MAP2K1 (118092724): dual specificity mitogen-activated protein kinase kinase 1 [K04368; EC 2.7.12.2]
* MAP2K2 (118086608): dual specificity mitogen-activated protein kinase kinase 2 isoform X1 [K04369; EC 2.7.12.2]
* LAMTOR3 (118083513): ragulator complex protein LAMTOR3 [K04370]
* MAPK1 (118075832): mitogen-activated protein kinase 1 [K04371; EC 2.7.11.24]
* MAPK3 (118094794): mitogen-activated protein kinase 3 [K04371; EC 2.7.11.24]
* RPS6KA2 (118081939): ribosomal protein S6 kinase alpha-2 [K04373; EC 2.7.11.1]
* RPS6KA6 (118084391): ribosomal protein S6 kinase alpha-6 isoform X1 [K04373; EC 2.7.11.1]
* RPS6KA3 (118084843): ribosomal protein S6 kinase alpha-3 isoform X1 [K04373; EC 2.7.11.1]
* RPS6KA1 (118087979): ribosomal protein S6 kinase alpha-1 isoform X1 [K04373; EC 2.7.11.1]
* AKT1 (118079987): RAC-alpha serine/threonine-protein kinase isoform X1 [K04456; EC 2.7.11.1]
* AKT3 (118081845): RAC-gamma serine/threonine-protein kinase isoform X1 [K04456; EC 2.7.11.1]
* AKT2 (118087137): RAC-beta serine/threonine-protein kinase [K04456; EC 2.7.11.1]
* CHUK (118096210): inhibitor of nuclear factor kappa-B kinase subunit alpha [K04467; EC 2.7.11.10]
* RHOA (118080560): transforming protein RhoA [K04513]
* 118097793: transforming protein RhoA-like [K04513]
* INS (118089274): insulin [K04526]
* INSR (118085901): insulin receptor [K04527; EC 2.7.10.1]
* RPS6KB2 (118090279): ribosomal protein S6 kinase beta-2 isoform X1 [K04688; EC 2.7.11.1]
* RPS6KB1 (118096774): ribosomal protein S6 kinase beta-1 [K04688; EC 2.7.11.1]
* IGF1R (118092682): insulin-like growth factor 1 receptor [K05087; EC 2.7.10.1]
* IGF1 (118091403): insulin-like growth factor I isoform X1 [K05459]
* PDPK1 (118092862): 3-phosphoinositide-dependent protein kinase 1 [K06276; EC 2.7.11.1]
* SLC3A2 (118076517): 4F2 cell-surface antigen heavy chain [K06519]
* PRKAA1 (118077126): 5'-AMP-activated protein kinase catalytic subunit alpha-1 isoform X1 [K07198; EC 2.7.11.31]
* PRKAA2 (118088217): 5'-AMP-activated protein kinase catalytic subunit alpha-2 isoform X1 [K07198; EC 2.7.11.31]
* MTOR (118085940): LOW QUALITY PROTEIN: serine/threonine-protein kinase mTOR [K07203; EC 2.7.11.1]
* RPTOR (118079695): regulatory associated protein of mTOR [K07204]
* EIF4EBP1 (118097316): eukaryotic translation initiation factor 4E binding protein 1 [K07205]
* TSC1 (118078373): tuberous sclerosis 1 [K07206]
* TSC2 (118092654): tuberous sclerosis 2 [K07207]
* RHEB (118091792): Ras homolog enriched in brain [K07208]
* IKBKB (118085966): inhibitor of nuclear factor kappa-B kinase subunit beta isoform X1 [K07209; EC 2.7.11.10]
* STK11 (118086432): serine/threonine-protein kinase STK11 [K07298; EC 2.7.11.1]
* KRAS (118090655): GTPase KRas isoform X1 [K07827]
* 118094849: GTPase KRas [K07827]
* NRAS (118089245): GTPase NRas [K07828]
* MLST8 (118092711): target of rapamycin complex subunit LST8 [K08266]
* RICTOR (118077073): rapamycin-insensitive companion of mTOR [K08267]
* ULK2 (118096764): serine\/threonine-protein kinase ULK2 isoform X1 [K08269; EC 2.7.11.1]
* DDIT4 (118096534): DNA-damage-inducible transcript 4 [K08270]
* STRADA (118094202): STE20-related kinase adapter protein alpha [K08271]
* CAB39 (118093540): calcium binding protein 39 [K08272]
* FLCN (118093115): folliculin [K09594]
* CLIP1 (118076519): CAP-Gly domain-containing linker protein 1 [K10421]
* TELO2 (118092435): telomere length regulation protein [K11137]
* SGK1 (118082082): serine\/threonine-protein kinase Sgk1 isoform X1 [K13302; EC 2.7.11.1]
* SLC7A5 (118086370): large neutral amino acids transporter small subunit 1 [K13780]
* SEC13 (118080785): protein transport protein SEC13 [K14004]
* SEH1L (118090345): nucleoporin SEH1 [K14299]
* SLC38A9 (118077098): sodium-coupled neutral amino acid transporter 9 isoform X1 [K14995]
* RNF152 (118090119): E3 ubiquitin-protein ligase RNF152 [K15705; EC 2.3.2.27]
* LPIN1 (118082379): phosphatidate phosphatase LPIN1 isoform X1 [K15728; EC 3.1.3.4]
* LPIN3 (118088624): phosphatidate phosphatase LPIN3 isoform X1 [K15728; EC 3.1.3.4]
* LPIN2 (118090323): phosphatidate phosphatase LPIN2 [K15728; EC 3.1.3.4]
* IRS1 (118093487): insulin receptor substrate 1 [K16172]
* 118095226: insulin receptor substrate 1-like [K16172]
* AKT1S1 (118094468): proline-rich AKT1 substrate 1 [K16184]
* 118091321: Ras-related GTP-binding protein A/B [K16185]
* RRAGD (118082257): Ras-related GTP-binding protein C/D [K16186]
* RRAGC (118086769): Ras-related GTP-binding protein C/D [K16186]
* LAMTOR5 (118089485): ragulator complex protein LAMTOR5 [K16344]
* STRADB (118096001): STE20-related kinase adapter protein beta [K17532]
* PRKCB (118092573): protein kinase C beta type isoform X1 [K19662; EC 2.7.11.13]
* PRKCG (118094978): protein kinase C gamma type [K19663; EC 2.7.11.13]
* GRB10 (118095824): growth factor receptor-bound protein 10 [K20064]
* SESN2 (118086190): sestrin 2 [K20394]
* LAMTOR1 (118085341): ragulator complex protein LAMTOR1 [K20397]
* LAMTOR2 (118075956): ragulator complex protein LAMTOR2 [K20398]
* LAMTOR4 (118092325): ragulator complex protein LAMTOR4 [K20399]
* FNIP1 (118080352): folliculin-interacting protein 1 [K20400]
* FNIP2 (118083322): folliculin-interacting protein 2 [K20401]
* 118089417: DEP domain-containing mTOR-interacting protein [K20402]
* DEPTOR (118089832): DEP domain-containing mTOR-interacting protein [K20402]
* TTI1 (118089243): TELO2-interacting protein 1 [K20403]
* DEPDC5 (118075554): SEA/GATOR complex protein SEA1/DEPDC5 [K20404]
* NPRL2 (118080591): nitrogen permease regulator 2 [K20405]
* NPRL3 (118092872): nitrogen permease regulator 3 [K20406]
* MIOS (118091701): SEA/GATOR complex protein SEA4/MIOS [K20407]
* WDR24 (118092879): SEA/GATOR complex protein SEA2/WDR24 [K20408]
* WDR59 (118086695): SEA/GATOR complex protein SEA3/WDR59 [K20409]
* MAPKAP1 (118083876): target of rapamycin complex 2 subunit MAPKAP1/AVO1 [K20410]
* PRR5L (118085441): proline-rich protein 5 [K20411]
* PRR5 (118096103): proline-rich protein 5 [K20411]
* ULK1 (118076584): serine\/threonine-protein kinase ULK1 [K21357; EC 2.7.11.1]
* CASTOR1 (118076182): cytosolic arginine sensor for mTORC1 subunit 1 [K23080]
* CASTOR2 (118096966): cytosolic arginine sensor for mTORC1 subunit 2 [K23081]

The pathway described above: mTOR signaling pathway - Zootoca vivipara (common lizard)
KEGG pathway zvi04150
Class: Environmental Information Processing > Signal transduction
